FMN biosynthesis in Clostridium tyrobutyricum DIVETGP

Class: Cofactor biosynthesis. Proteins placed by automatic annotation (unreviewed entries).

Sub-pathway: FMN from riboflavin (ATP route)
Step 1 of 1: riboflavin kinase (EC 2.7.1.26); FAD synthase (EC 2.7.7.2). Genes: CTDIVETGP_0251 (W6N2A4)
  riboflavin + ATP = FMN + ADP + H(+) [RHEA:14357]
  FMN + ATP + H(+) = FAD + diphosphate [RHEA:17237]
